Fatty acid beta-oxidation in Pontixanthobacter aquaemixtae

Class: Lipid metabolism. Proteins placed by automatic annotation (unreviewed entries).

Member: 3-hydroxyacyl-CoA dehydrogenase (EC 1.1.1.35). Genes: GRI41_03540 (A0A844ZQ43)
  a (3S)-3-hydroxyacyl-CoA + NAD(+) = a 3-oxoacyl-CoA + NADH + H(+) [RHEA:22432]
Other members. Genes: GRI41_13430 (A0A844ZV02)
